Fanconi anemia pathway - Crocodylus porosus (Australian saltwater crocodile)
KEGG pathway cpoo03460
Organism: Crocodylus porosus (Australian saltwater crocodile) (Eukaryotes > Animals > Reptiles > Crocodylia)
Projected from a reference pathway through KEGG orthologs, so not all of it need apply to this organism.
Class: Genetic Information Processing > Replication and repair

## Interactions and regulation (reference wiring, genes placed by orthology)
  ATR phosphorylates FANCM, FANCA, FANCG and FANCI.
  FANCM binds FAAP24 and CENPX/109314468 [APITD1].
  FAAP24 binds TELO2.
  TELO2 activates ATR.
  ATR phosphorylates BRCA1.
  The complex of USP1 + WDR48 inhibits FANCL.
  The complex of FANCM + FANCG + FANCL + FAAP100 + FANCA + FANCB + UBE2T + CENPX/109314468 [APITD1] + FANCC + FAAP24 + HES4/109319397 [HES1] + FANCE ubiquitinates FANCI.
  The complex of BLM + RMI1 + RMI2 + TOP3A/TOP3B binds FANCM and RPA1/RPA2/RPA3.
  BRIP1 binds the complex of PALB2 + BRCA2.
  BRIP1 activates the complex of MLH1 + PMS2.
  The complex of PALB2 + BRCA2 activates RAD51C.
  BRCA2 activates RAD51.
  FAN1 activates the complex of MLH1 + PMS2.

## Genes
  ATR (109308589): serine/threonine-protein kinase ATR isoform X1 [K06640; EC 2.7.11.1]
  FANCM (109324577): Fanconi anemia group M protein [K10896]
  FAAP24 (109310346): Fanconi anemia core complex-associated protein 24 [K10898]
  109314468: centromere protein S-like isoform X1 [K11511]
  CENPX (109324494): centromere protein X [K15360]
  TELO2 (109313390): telomere length regulation protein TEL2 homolog isoform X1 [K11137]
  HES4 (109314436): transcription factor HES-4 [K06054]
  109319397: transcription factor HES-4-like [K06054]
  FAAP100 (109314913): Fanconi anemia core complex-associated protein 100 [K10993]
  FANCA (109310720): Fanconi anemia group A protein isoform X1 [K10888]
  FANCB (109306042): Fanconi anemia group B protein [K10889]
  FANCC (109323365): Fanconi anemia group C protein isoform X1 [K10890]
  FANCE (109317834): Fanconi anemia group E protein isoform X1 [K10892]
  FANCG (109307797): Fanconi anemia group G protein isoform X1 [K10894]
  FANCL (109319583): E3 ubiquitin-protein ligase FANCL isoform X1 [K10606; EC 2.3.2.27]
  WDR48 (109306666): WD repeat-containing protein 48 [K15361]
  USP1 (109307548): ubiquitin carboxyl-terminal hydrolase 1 isoform X1 [K11832; EC 3.4.19.12]
  UBE2T (109317596): ubiquitin-conjugating enzyme E2 T [K13960; EC 2.3.2.23]
  FANCI (109308776): Fanconi anemia group I protein [K10895]
  BRCA2 (109305525): breast cancer type 2 susceptibility protein [K08775]
  PALB2 (109314590): partner and localizer of BRCA2 isoform X1 [K10897]
  RAD51C (109317185): DNA repair protein RAD51 homolog 3 isoform X1 [K10870]
  RAD51 (109321508): DNA repair protein RAD51 homolog 1 [K04482]
  BRCA1 (109320418): breast cancer type 1 susceptibility protein [K10605; EC 2.3.2.27]
  BRIP1 (109317161): Fanconi anemia group J protein [K15362; EC 5.6.2.3]
  FAN1 (109308950): fanconi-associated nuclease 1 isoform X1 [K15363; EC 3.1.21.-, 3.1.4.1]
  MLH1 (109312102): DNA mismatch repair protein Mlh1 [K08734]
  PMS2 (109314841): mismatch repair endonuclease PMS2 [K10858]
  REV1 (109306198): DNA repair protein REV1 isoform X1 [K03515; EC 2.7.7.-]
  REV3L (109311941): DNA polymerase zeta catalytic subunit [K02350; EC 2.7.7.7]
  POLH (109319867): DNA polymerase eta isoform X1 [K03509; EC 2.7.7.7]
  POLK (109308023): DNA polymerase kappa isoform X1 [K03511; EC 2.7.7.7]
  POLN (109322069): DNA polymerase nu [K16618; EC 2.7.7.7]
  RMI1 (109323377): recQ-mediated genome instability protein 1 isoform X1 [K10990]
  RMI2 (109313545): recQ-mediated genome instability protein 2 [K15365]
  TOP3A (109314657): DNA topoisomerase 3-alpha [K03165; EC 5.6.2.1]
  TOP3B (109312788): DNA topoisomerase 3-beta-1 isoform X1 [K03165; EC 5.6.2.1]
  BLM (109309241): Bloom syndrome protein [K10901; EC 5.6.2.4]
  RPA1 (109317263): replication protein A 70 kDa DNA-binding subunit [K07466]
  RPA2 (109318671): replication protein A 32 kDa subunit [K10739]
  RPA3 (109309153): replication protein A 14 kDa subunit [K10740]
  EME1 (109315032): crossover junction endonuclease EME1 [K10882; EC 3.1.22.-]
  EME2 (109313377): probable crossover junction endonuclease EME2 isoform X1 [K10883]
  ERCC4 (109313519): DNA repair endonuclease XPF [K10848; EC 3.1.-.-]
  SLX4 (109313451): structure-specific endonuclease subunit SLX4 [K10484]
